Organism: Saccharum spontaneum
Source: MapMan bin assignment (PLAZA 5.0)

Genes assigned to this bin (7):
Sspon.01G0026140-1A, Sspon.01G0026140-2B, Sspon.01G0026140-3C, Sspon.01G0026140-4D, Sspon.03G0029880-1B, Sspon.03G0029880-3D, Sspon.03G0040070-1C

MapMan bin: Cellular respiration > tricarboxylic acid cycle > succinate dehydrogenase complex > components > component SDH5
Identifier: 2.3.6.1.5
Parent bin: Cellular respiration > tricarboxylic acid cycle > succinate dehydrogenase complex > components
